Squalene and cholesterol synthesis in Carnobacterium maltaromaticum ATCC 35586
Subsystem of AGORA2 Carnobacterium maltaromaticum ATCC 35586, a genome-scale metabolic model of Carnobacterium maltaromaticum ATCC 35586, version 2.01. It holds 5 reactions and 5 genes.

1. Hydroxymethylglutaryl CoA synthase, EC 2.3.3.10
   Coenzyme A + proton + Hydroxymethylglutaryl-CoA <-> Acetoacetyl-CoA + Acetyl-CoA + Water  (cytosol)
   Genes: KQG_RS0109705
   MetaNetX MNXR100660

2. Mevalonate Kinase (ATP) Cytosol
   ATP + (R)-mevalonate -> (R)-5-phosphonatomevalonate(3-) + ADP + proton  (cytosol)
   Genes: KQG_RS0105435
   MetaNetX MNXR3507

3. Phosphomevalonate Kinase, Cytosol
   (R)-5-phosphonatomevalonate(3-) + ATP -> (R)-5-Diphosphomevalonate + ADP  (cytosol)
   Genes: KQG_RS0105425
   MetaNetX MNXR69766

4. Diphosphomevalonate Decarboxylase, Cytosol
   (R)-5-Diphosphomevalonate + ATP -> ADP + Carbon dioxide + Isopentenyl diphosphate + hydrogenphosphate  (cytosol)
   Genes: KQG_RS0105430
   MetaNetX MNXR68753

5. Isopentenyl-Diphosphate D-Isomerase, EC 5.3.3.2
   Isopentenyl diphosphate <-> Dimethylallyl diphosphate  (cytosol)
   Genes: KQG_RS0105420
   Rhea 23287; KEGG R01123; MetaNetX MNXR100796